Pathway: Biotin metabolism - Leuconostoc gelidum JB7
KEGG pathway lge00780
Organism: Leuconostoc gelidum JB7 (Prokaryotes > Bacteria > Bacilli > Leuconostoc)
Genes are placed on KEGG's reference pathway by orthology. The organism may not use every step.
Class: Metabolism > Metabolism of cofactors and vitamins

[Pimeloyl-ACP biosynthesis, BioC-BioH pathway, malonyl-ACP => pimeloyl-ACP (module M00572, partly present)]
Step 1: Malonyl-[acyl-carrier protein] => Malonyl-[acp] methyl ester. Reaction R09543. No gene is listed for this step.
Step 2: Malonyl-[acp] methyl ester => 3-Ketoglutaryl-[acp] methyl ester. Malonyl-[acp] methyl ester + Malonyl-[acyl-carrier protein] <=> 3-Ketoglutaryl-[acp] methyl ester + CO2 + Acyl-carrier protein (R10115, EC 2.3.1.179). Catalysed by 3-oxoacyl-[acyl-carrier-protein] synthase II: C269_07475.
Step 3: 3-Ketoglutaryl-[acp] methyl ester => 3-Hydroxyglutaryl-[acp] methyl ester. 3-Ketoglutaryl-[acp] methyl ester + NADPH + H+ <=> 3-Hydroxyglutaryl-[acp] methyl ester + NADP+ (R10116, EC 1.1.1.100). Catalysed by 3-oxoacyl-[acyl-carrier protein] reductase: C269_01160, C269_02265, fabG (C269_04930), C269_07480, C269_08545.
Step 4: 3-Hydroxyglutaryl-[acp] methyl ester => Enoylglutaryl-[acp] methyl ester. 3-Hydroxyglutaryl-[acp] methyl ester <=> Enoylglutaryl-[acp] methyl ester + H2O (R10117, EC 4.2.1.59). Catalysed by 3-hydroxyacyl-[acyl-carrier-protein] dehydratase: fabZ (C269_01140), C269_07465, C269_07510.
Step 5: Enoylglutaryl-[acp] methyl ester => Glutaryl-[acp] methyl ester. Reaction R10118. No gene is listed for this step.
Step 6: Glutaryl-[acp] methyl ester => 3-Ketopimeloyl-[acp] methyl ester. Glutaryl-[acp] methyl ester + Malonyl-[acyl-carrier protein] <=> 3-Ketopimeloyl-[acp] methyl ester + CO2 + Acyl-carrier protein (R10119, EC 2.3.1.179). Catalysed by 3-oxoacyl-[acyl-carrier-protein] synthase II: C269_07475.
Step 7: 3-Ketopimeloyl-[acp] methyl ester => 3-Hydroxypimeloyl-[acp] methyl ester. 3-Ketopimeloyl-[acp] methyl ester + NADPH + H+ <=> 3-Hydroxypimeloyl-[acp] methyl ester + NADP+ (R10120, EC 1.1.1.100). Catalysed by 3-oxoacyl-[acyl-carrier protein] reductase: C269_01160, C269_02265, fabG, C269_07480, C269_08545.
Step 8: 3-Hydroxypimeloyl-[acp] methyl ester => Enoylpimeloyl-[acp] methyl ester. 3-Hydroxypimeloyl-[acp] methyl ester <=> Enoylpimeloyl-[acp] methyl ester + H2O (R10121, EC 4.2.1.59). Catalysed by 3-hydroxyacyl-[acyl-carrier-protein] dehydratase: fabZ, C269_07465, C269_07510.
Step 9: Enoylpimeloyl-[acp] methyl ester => Pimeloyl-[acyl-carrier protein] methyl ester. Reaction R10122. No gene is listed for this step.
Step 10: Pimeloyl-[acyl-carrier protein] methyl ester => Pimeloyl-[acyl-carrier protein]. Reaction R09725. No gene is listed for this step.

[Further reactions]
* Biotin => Biotinyl-5'-AMP. ATP + Biotin <=> Diphosphate + Biotinyl-5'-AMP (R01074, EC 6.3.4.15). Catalysed by BirA family transcriptional regulator, biotin operon repressor / biotin---[acetyl-CoA-carboxylase] ligase: C269_01010.
* Biotinyl-5'-AMP => Holo-[carboxylase]. Biotinyl-5'-AMP + Apo-[carboxylase] <=> AMP + Holo-[carboxylase] (R05145, EC 6.3.4.15). Catalysed by BirA family transcriptional regulator, biotin operon repressor / biotin---[acetyl-CoA-carboxylase] ligase: C269_01010.
